Amino acid metabolism > biosynthesis > glutamate family > glutamate-derived amino acids
Lonicera japonica, MapMan bin assignment (PLAZA 5.0)

Identifier: 4.1.1.1
Parent bin: Amino acid metabolism > biosynthesis > glutamate family
Child terms with annotated genes: Amino acid metabolism > biosynthesis > glutamate family > glutamate-derived amino acids > ornithine (8); Amino acid metabolism > biosynthesis > glutamate family > glutamate-derived amino acids > arginine (7); Amino acid metabolism > biosynthesis > glutamate family > glutamate-derived amino acids > gamma-aminobutyrate (GABA) (4); Amino acid metabolism > biosynthesis > glutamate family > glutamate-derived amino acids > proline (7)

Amino acid metabolism > biosynthesis > glutamate family > glutamate-derived amino acids > ornithine (8):
Lj2A240G35 Lj2C99G10 Lj4C163T19 Lj6A64T35 Lj7A106T18 Lj7A107G21 Lj8A3T12 Lj9A361T59

Amino acid metabolism > biosynthesis > glutamate family > glutamate-derived amino acids > arginine (7):
Lj2A1046T54, Lj2A1048T54, Lj4A607T48, Lj4A737T61, Lj4A856T33, Lj4C718T1, Lj9C477T17

Amino acid metabolism > biosynthesis > glutamate family > glutamate-derived amino acids > gamma-aminobutyrate (GABA) (4):
Lj9A414T84 Lj5C165G22 Lj2C513T6 Lj6A727T93

Amino acid metabolism > biosynthesis > glutamate family > glutamate-derived amino acids > proline (7):
Lj2A320T45, Lj1A1105T22, Lj2C88T11, Lj2A394G34, Lj3C963T11, Lj8A78T46, Lj8C78T4
